Pseudomonas syringae MUP20
==========================

Carbohydrate-active enzymes of this genome, by CAZy family (locus or protein name [GenBank protein]).
Taxonomy ID: 317
Lineage: cellular organisms; Bacteria; Pseudomonadati; Pseudomonadota; Gammaproteobacteria; Pseudomonadales; Pseudomonadaceae; Pseudomonas; group; Pseudomonas syringae group genomosp. 1; Pseudomonas syringae
Glycoside Hydrolases (GH) in 41 proteins; GlycosylTransferases (GT) in 52 proteins; Polysaccharide Lyases (PL) in 7 proteins; Carbohydrate Esterases (CE) in 2 proteins; Auxiliary Activitys (AA) in 1 proteins; Carbohydrate-Binding Modules (CBM) in 9 proteins

GH1 (1): OQB65_13735 [UZS65462.1]
GH3 (5): OQB65_08850 [UZS70333.1]; OQB65_15955 [UZS65872.1]; OQB65_20645 (BglX) [UZS66740.1]; OQB65_15370 [UZS65765.1]; OQB65_16650 (NagZ) [UZS66003.1]
GH13 (4): OQB65_12670 (TreS) [UZS70142.1]; OQB65_12665 [UZS70141.1]; OQB65_14000 (TreS) [UZS65511.1]; OQB65_15170 [UZS65726.1]
GH15 (2): OQB65_11670 [UZS69954.1]; OQB65_15125 [UZS65718.1]
GH17+GT2 (1): OQB65_06690 [UZS70314.1]
GH18+CBM12 (1): OQB65_24510 [UZS67454.1]
GH19 (3): OQB65_09905 [UZS69621.1]; OQB65_23560 [UZS67273.1]; OQB65_14230 [UZS65553.1]
GH23 (4): OQB65_06380 (MltF) [UZS70311.1]; OQB65_10585 [UZS69750.1]; OQB65_16715 [UZS66016.1]; OQB65_05980 [UZS68903.1]
GH23+CBM50+CBM50+CBM50 (1): OQB65_08750 [UZS69408.1]
GH32 (1): OQB65_03765 [UZS68489.1]
GH33 (1): OQB65_17790 [UZS66219.1]
GH39 (1): OQB65_16770 [UZS66027.1]
GH68 (2): OQB65_10795 [UZS69790.1]; OQB65_03735 [UZS68484.1]
GH73 (1): OQB65_17600 (FlgJ) [UZS66183.1]
GH77 (1): OQB65_15165 (MalQ) [UZS65725.1]
GH102 (1): OQB65_04415 [UZS68609.1]
GH103 (2): OQB65_22450 [UZS67074.1]; OQB65_22480 (MltB) [UZS67080.1]
GH128 (1): OQB65_15360 [UZS65763.1]
GH186 (2): OQB65_26125 [UZS67750.1]; OQB65_01925 [UZS68149.1]
GHnc (3): OQB65_03875 [UZS70290.1]; OQB65_07800 (MltG) [UZS69241.1]; OQB65_22475 [UZS67079.1]
GT2 (14): OQB65_10970 [UZS69825.1]; OQB65_05345 (Alg8) [UZS70302.1]; OQB65_16370 [UZS65947.1]; OQB65_13685 (ArnC) [UZS65455.1]; OQB65_15200 [UZS65732.1]; OQB65_17580 [UZS66179.1]; OQB65_04645 [UZS68649.1]; OQB65_04675 [UZS68654.1]; OQB65_26230 [UZS67770.1]; OQB65_01930 (MdoH) [UZS68150.1]; OQB65_02215 [UZS68206.1]; OQB65_16350 [UZS65943.1]; OQB65_05740 [UZS68857.1]; OQB65_04670 [UZS68653.1]
GT2+GT2 (1): OQB65_17585 [UZS66180.1]
GT4 (14): OQB65_02665 [UZS68290.1]; OQB65_02700 [UZS68297.1]; OQB65_16380 [UZS65949.1]; OQB65_16780 [UZS66029.1]; OQB65_05075 [UZS68731.1]; OQB65_16385 [UZS65950.1]; OQB65_04530 [UZS68630.1]; OQB65_04605 [UZS68641.1]; OQB65_16765 [UZS66026.1]; OQB65_13745 [UZS65464.1]; OQB65_16775 [UZS66028.1]; OQB65_04540 [UZS68632.1]; OQB65_16375 [UZS65948.1]; OQB65_04705 [UZS68659.1]
GT4+GT4 (1): OQB65_04635 [UZS68647.1]
GT5 (1): OQB65_15155 (GlgA) [UZS65723.1]
GT9 (2): OQB65_02660 (WaaC) [UZS68289.1]; OQB65_02655 (WaaF) [UZS68288.1]
GT19 (1): OQB65_06810 (LpxB) [UZS69060.1]
GT28 (1): OQB65_21185 (MurG) [UZS66846.1]
GT30 (1): OQB65_02765 (WaaA) [UZS68310.1]
GT32 (1): OQB65_20850 [UZS66780.1]
GT35 (1): OQB65_01910 [UZS68146.1]
GT51 (4): OQB65_22600 (PbpC) [UZS67101.1]; OQB65_04200 (MrcB) [UZS68573.1]; OQB65_24350 (MtgA) [UZS67423.1]; OQB65_02050 [UZS68173.1]
GT73 (1): OQB65_12700 [UZS70148.1]
GT83 (1): OQB65_13700 (ArnT) [UZS65457.1]
GT104 (1): OQB65_18445 (EarP) [UZS66334.1]
GT119 (2): OQB65_22485 (RodA) [UZS70437.1]; OQB65_21190 (FtsW) [UZS70424.1]
GTnc (4): OQB65_12430 [UZS70095.1]; OQB65_05170 [UZS68750.1]; OQB65_02715 [UZS68300.1]; OQB65_17720 [UZS66206.1]
PL1 (2): OQB65_20610 [UZS66735.1]; OQB65_19845 [UZS66591.1]
PL3 (1): OQB65_05955 [UZS68898.1]
PL5 (1): OQB65_05315 [UZS68777.1]
PL7 (2): OQB65_17110 [UZS66089.1]; OQB65_02595 [UZS68277.1]
PL9 (1): OQB65_04275 [UZS70293.1]
CE4 (1): OQB65_09020 (PuuE) [UZS69456.1]
CE11 (1): OQB65_21155 (LpxC) [UZS66840.1]
AA10 (1): OQB65_14150 [UZS65537.1]
CBM48+GH13 (3): OQB65_12675 (GlgB) [UZS70143.1]; OQB65_15180 (GlgX) [UZS65728.1]; OQB65_15160 (TreZ) [UZS65724.1]
CBM50 (4): OQB65_02905 [UZS68334.1]; OQB65_06895 [UZS69075.1]; OQB65_00085 [UZS67811.1]; OQB65_25375 (LysM) [UZS67615.1]